One subsystem of 1769779.3 (emmamglass/ProbioticsAndWomensHealth), a genome-scale metabolic model of Microbulbifer aggregans: 13 reactions and 25 genes.
The model file names no subsystems; reactions are grouped by the subsystem or pathway that their identifiers have in BiGG, VMH, KEGG or MetaCyc, so a group may be only a fragment of its pathway.
Identifiers like micc:AUP74_01809 are KEGG genes, often of other species, which seem to stand in for this genome's matching genes.

1. Formyltetrahydrofolate Hydrolase, EC 3.5.1.10
   10-Formyltetrahydrofolate + H2O ⇌ Formate + H+ + Tetrahydrofolate  (cytosol)
   Genes: micc:AUP74_01809

2. Nad+ Oxidoreductase, EC 1.17.1.9, 1.2.1.2
   NAD + Formate → NADH + CO2  (cytosol)
   Genes: thk:CCZ27_17490 or bstg:WT74_27250

3. Aminomethyltransferase, EC 1.4.4.2, 1.8.1.4, 2.1.2.10
   Glycine + Tetrahydrofolate + NAD ⇌ 5-10-Methylenetetrahydrofolate + NADH + CO2 + NH3  (cytosol)
   Genes: micc:AUP74_00483 or cace:CACET_c10270 or micc:AUP74_03332 or micc:AUP74_00484 or msd:MYSTI_06963 or micc:AUP74_01816

4. Phosphoglycolate Phosphatase, Glyoxysomal, EC 3.1.3.18
   2-Phosphoglycolate + H2O → Glycolate + Phosphate  (cytosol)
   Genes: hyo:NNO_0583 or micc:AUP74_02638 or bme:BMEI1446

5. (S)-2-Hydroxy-Acid Oxidase, EC 1.1.3.15
   O2 + Glycolate → Glyoxalate + H2O2  (cytosol)
   Genes: micc:AUP74_02807 or nfn:NFRAN_1443 or micc:AUP74_02808 or brn:D1F64_04250 or micc:AUP74_02809

6. Glycolate dehydrogenase (NAD), EC 1.1.1.26, 1.1.1.29, 1.1.99.14
   NAD + Glycolate ⇌ NADH + Glyoxalate + H+  (cytosol)
   Genes: micc:AUP74_01573

7. ICL, EC 4.1.3.1
   D-threo-Isocitric acid ⇌ Succinate + Glyoxalate  (cytosol)
   Genes: micc:AUP74_02598

8. 2-Keto-4-Hydroxyglutaric Aldolase, EC 4.1.3.16, 4.1.3.42
   4-Hydroxy-2-oxoglutarate ⇌ Pyruvate + Glyoxalate  (cytosol)
   Genes: micc:AUP74_00052

9. CAT, EC 1.11.1.21, 1.11.1.6
   2 H2O2 → 2 H2O + O2  (cytosol)
   Genes: micc:AUP74_01954

10. (2S)-ethylmalonyl-CoA epimerase, EC 5.1.99.1
   Ethylmalonyl-CoA ⇌ (2R)-ethylmalonyl-CoA  (cytosol)
   Genes: pft:JBW_01696

11. (3R)-3-Hydroxybutanoyl-CoA hydro-lyase, EC 4.2.1.55
   (R)-3-Hydroxybutanoyl-CoA ⇌ H2O + Crotonyl-CoA  (cytosol)
   Genes: chl:Chy400_3918 or labr:CHH27_15035

12. (R)-Glycerate:NADP+ oxidoreductase, EC 1.1.1.60
   NADP + Glycerate ⇌ Tartronate semialdehyde + NADPH + H+  (cytosol)
   Genes: slo:Shew_1609

13. 2-Hydroxy-3-Oxopropionate Reductase, EC 1.1.1.60
   NAD + Glycerate ⇌ NADH + H+ + Tartronate semialdehyde  (cytosol)
   Genes: slo:Shew_1609

Genes: thk:CCZ27_17490, bstg:WT74_27250, micc:AUP74_00483, cace:CACET_c10270, micc:AUP74_03332, micc:AUP74_00484, msd:MYSTI_06963, micc:AUP74_01816, micc:AUP74_01809, hyo:NNO_0583, micc:AUP74_02638, bme:BMEI1446, micc:AUP74_02807, nfn:NFRAN_1443, micc:AUP74_02808, brn:D1F64_04250, micc:AUP74_02809, micc:AUP74_01573, micc:AUP74_01954, pft:JBW_01696, micc:AUP74_02598, chl:Chy400_3918, labr:CHH27_15035, slo:Shew_1609, micc:AUP74_00052

Subsystem: Glyoxylate and dicarboxylate metabolism